Organism: Aquifex aeolicus VF5, genome GCF_000008625.1 (Aquificota); 7 of 16 orthologous groups of one pathway present.

- RpoA, DNA-directed RNA polymerase, alpha subunit/40 kD subunit (COG0202): AQ_RS00300 (WP_010879981.1, 317 aa)
- RpoB, DNA-directed RNA polymerase, beta subunit/140 kD subunit (COG0085): AQ_RS07630 (WP_010881267.1, 1468 aa)
- RpoC, DNA-directed RNA polymerase, beta' subunit/160 kD subunit (COG0086): AQ_RS07635 (WP_010881268.1, 1574 aa)
- RpoD, DNA-directed RNA polymerase, sigma subunit (sigma70/sigma32) (COG0568): AQ_RS05700 (WP_010880940.1, 310 aa), AQ_RS05860 (WP_010880967.1, 575 aa)
- RpoN, DNA-directed RNA polymerase specialized sigma subunit, sigma54 homolog (COG1508): AQ_RS02425 (WP_010880356.1, 398 aa)
- RpoZ, DNA-directed RNA polymerase, subunit K/omega (COG1758): AQ_RS00775 (WP_010880068.1, 76 aa)
- FliA, DNA-directed RNA polymerase specialized sigma subunit (COG1191): AQ_RS04750 (WP_010880770.1, 236 aa)
Not found in this genome: RpoE (COG1595), RpoE (COG3343), RpoEps (COG5503), RpoF (COG1460), RPB5 (COG2012), RPB7 (COG1095), RPB9 (COG1594), RPB11 (COG1761), RPC10 (COG1996)

Pathway or system: RNA polymerase.
